Pathway: Amino sugar and nucleotide sugar metabolism - Paraburkholderia graminis
KEGG pathway pgp00520
Organism: Paraburkholderia graminis (Prokaryotes > Bacteria > Betaproteobacteria > Paraburkholderia)
Genes are placed on KEGG's reference pathway by orthology. The organism may not use every step.
Class: Metabolism > Glycan biosynthesis and metabolism

UDP-MurNAc biosynthesis, Fru-6P => UDP-MurNAc (module M00995, complete in this genome)
Step 1: D-Fructose 6-phosphate => D-Glucosamine 6-phosphate. L-Glutamine + D-Fructose 6-phosphate <=> L-Glutamate + D-Glucosamine 6-phosphate (R00768, EC 2.6.1.16). Catalysed by glutamine---fructose-6-phosphate transaminase (isomerizing): CUJ91_01790, glmS (CUJ91_16895), glmS (CUJ91_22420), glmS (CUJ91_33715).
Step 2: D-Glucosamine 6-phosphate <=> alpha-D-Glucosamine 1-phosphate. alpha-D-Glucosamine 1-phosphate <=> D-Glucosamine 6-phosphate (R02060, EC 5.4.2.10). Catalysed by phosphoglucosamine mutase: CUJ91_12725.
Step 3: alpha-D-Glucosamine 1-phosphate => N-Acetyl-alpha-D-glucosamine 1-phosphate. Acetyl-CoA + alpha-D-Glucosamine 1-phosphate <=> CoA + N-Acetyl-alpha-D-glucosamine 1-phosphate (R05332, EC 2.3.1.157). Catalysed by bifunctional UDP-N-acetylglucosamine pyrophosphorylase / glucosamine-1-phosphate N-acetyltransferase: glmU (CUJ91_16900).
Step 4: N-Acetyl-alpha-D-glucosamine 1-phosphate => UDP-N-acetyl-alpha-D-glucosamine. UTP + N-Acetyl-alpha-D-glucosamine 1-phosphate <=> Diphosphate + UDP-N-acetyl-alpha-D-glucosamine (R00416, EC 2.7.7.23). Catalysed by bifunctional UDP-N-acetylglucosamine pyrophosphorylase / glucosamine-1-phosphate N-acetyltransferase: glmU.
Step 5: UDP-N-acetyl-alpha-D-glucosamine => UDP-N-acetyl-3-(1-carboxyvinyl)-D-glucosamine. Phosphoenolpyruvate + UDP-N-acetyl-alpha-D-glucosamine <=> UDP-N-acetyl-3-(1-carboxyvinyl)-D-glucosamine + Orthophosphate (R00660, EC 2.5.1.7). Catalysed by UDP-N-acetylglucosamine 1-carboxyvinyltransferase: murA (CUJ91_16195).
Step 6: UDP-N-acetyl-3-(1-carboxyvinyl)-D-glucosamine => UDP-N-acetylmuramate. UDP-N-acetylmuramate + NAD+ <=> UDP-N-acetyl-3-(1-carboxyvinyl)-D-glucosamine + NADH + H+ (R03191, EC 1.3.1.98). Catalysed by UDP-N-acetylmuramate dehydrogenase: CUJ91_14430. Alternatively: UDP-N-acetylmuramate + NADP+ <=> UDP-N-acetyl-3-(1-carboxyvinyl)-D-glucosamine + NADPH + H+ (R03192, EC 1.3.1.98). Catalysed by UDP-N-acetylmuramate dehydrogenase: CUJ91_14430.

UDP-Glc biosynthesis, Glc => UDP-Glc (module M00549, complete in this genome)
Step 1: alpha-D-Glucose => alpha-D-Glucose 6-phosphate. ATP + alpha-D-Glucose <=> ADP + alpha-D-Glucose 6-phosphate (R01786, EC 2.7.1.2). Catalysed by glucokinase: CUJ91_04065. Alternatively: Polyphosphate + alpha-D-Glucose <=> Polyphosphate + alpha-D-Glucose 6-phosphate (R02189, EC 2.7.1.63). Catalysed by polyphosphate glucokinase: CUJ91_29715.
Step 2: alpha-D-Glucose 6-phosphate <=> D-Glucose 1-phosphate. D-Glucose 1-phosphate <=> alpha-D-Glucose 6-phosphate (R00959, EC 5.4.2.2). Catalysed by phosphomannomutase / phosphoglucomutase: CUJ91_03655.
Step 3: D-Glucose 1-phosphate <=> UDP-glucose. UTP + D-Glucose 1-phosphate <=> Diphosphate + UDP-glucose (R00289, EC 2.7.7.9). Catalysed by UTP--glucose-1-phosphate uridylyltransferase: galU (CUJ91_08840), galU (CUJ91_12450).

UDP-MurNAc biosynthesis, anhMurNAc => UDP-MurNAc (module M00996, complete in this genome)
Step 1: 1,6-Anhydro-N-acetyl-beta-muramate => N-Acetylmuramic acid 6-phosphate. ATP + 1,6-Anhydro-N-acetyl-beta-muramate + H2O <=> ADP + N-Acetylmuramic acid 6-phosphate (R12755, EC 2.7.1.170). Catalysed by anhydro-N-acetylmuramic acid kinase: CUJ91_15135.
Step 2: N-Acetylmuramic acid 6-phosphate => N-Acetylmuramate. N-Acetylmuramic acid 6-phosphate + H2O <=> N-Acetylmuramate + Orthophosphate (R11785, EC 3.1.3.105). Catalysed by N-acetyl-D-muramate 6-phosphate phosphatase: gph (CUJ91_13470).
Step 3: N-Acetylmuramate => N-Acetylmuramic acid alpha-1-phosphate. N-Acetylmuramate + ATP <=> N-Acetylmuramic acid alpha-1-phosphate + ADP (R11024, EC 2.7.1.221). Catalysed by N-acetylmuramate 1-kinase: CUJ91_02320.
Step 4: N-Acetylmuramic acid alpha-1-phosphate => UDP-N-acetylmuramate. N-Acetylmuramic acid alpha-1-phosphate + UTP <=> UDP-N-acetylmuramate + Diphosphate (R11025, EC 2.7.7.99). Catalysed by N-acetyl-alpha-D-muramate 1-phosphate uridylyltransferase: CUJ91_02315.

GDP-Man biosynthesis, Fru-6P => GDP-Man (module M01000, complete in this genome)
Step 1: D-Fructose 6-phosphate <=> D-Mannose 6-phosphate. D-Mannose 6-phosphate <=> D-Fructose 6-phosphate (R00772, EC 5.3.1.8). Catalysed by mannose-1-phosphate guanylyltransferase / mannose-6-phosphate isomerase: CUJ91_03010, CUJ91_03390, CUJ91_08745, CUJ91_20785.
Step 2: D-Mannose 6-phosphate <=> D-Mannose 1-phosphate (R01818, EC 5.4.2.8). Catalysed by phosphomannomutase / phosphoglucomutase: CUJ91_03655.
Step 3: D-Mannose 1-phosphate <=> GDP-mannose. GTP + D-Mannose 1-phosphate <=> Diphosphate + GDP-mannose (R00885, EC 2.7.7.13). Catalysed by mannose-1-phosphate guanylyltransferase / mannose-6-phosphate isomerase: CUJ91_03010, CUJ91_03390, CUJ91_08745, CUJ91_20785.

UDP-Xyl/L-Ara biosynthesis, UDP-Glc => UDP-Xyl => UDP-L-Ala (module M00997, partly present)
Step 1: UDP-glucose => UDP-glucuronate. UDP-glucose + H2O + 2 NAD+ <=> UDP-glucuronate + 2 NADH + 2 H+ (R00286, EC 1.1.1.22). Catalysed by UDPglucose 6-dehydrogenase: CUJ91_13400.
Step 2: UDP-glucuronate => UDP-D-xylose. UDP-glucuronate <=> UDP-D-xylose + CO2 (R01384, EC 4.1.1.35). Catalysed by UDP-glucuronate decarboxylase: CUJ91_20250.
Step 3: UDP-D-xylose <=> UDP-L-arabinose. Reaction R01473. No gene is listed for this step.

Further reactions
  UDP-glucose <=> UDP-alpha-D-galactose (R00291, EC 5.1.3.2). Catalysed by UDP-glucose 4-epimerase: galE (CUJ91_03635), galE (CUJ91_33710).
  UDP-N-acetyl-alpha-D-glucosamine <=> UDP-N-acetyl-D-mannosamine (R00420, EC 5.1.3.14). Catalysed by UDP-N-acetylglucosamine 2-epimerase (non-hydrolysing): CUJ91_03415, CUJ91_06440.
  N-Acetyl-D-glucosamine 6-phosphate => D-Glucosamine 6-phosphate. N-Acetyl-D-glucosamine 6-phosphate + H2O <=> D-Glucosamine 6-phosphate + Acetate (R02059, EC 3.5.1.25). Catalysed by N-acetylglucosamine-6-phosphate deacetylase: nagA (CUJ91_01785).
  N-Acetyl-D-glucosamine => N-Acetyl-D-glucosamine 6-phosphate. Protein N(pi)-phospho-L-histidine + N-Acetyl-D-glucosamine <=> Protein histidine + N-Acetyl-D-glucosamine 6-phosphate (R05199, EC 2.7.1.193). Catalysed by N-acetylglucosamine PTS system EIICBA or EIICB component: CUJ91_01800.
  N-Acetyl-D-glucosamine => N-Acetyl-alpha-D-glucosamine 1-phosphate. N-Acetyl-D-glucosamine + ATP <=> N-Acetyl-alpha-D-glucosamine 1-phosphate + ADP (R08968, EC 2.7.1.162, 2.7.1.-). Catalysed by N-acetylmuramate 1-kinase: CUJ91_02320.
  D-Glucosamine => D-Glucosamine 6-phosphate. ATP + D-Glucosamine <=> ADP + D-Glucosamine 6-phosphate (R01961, EC 2.7.1.8). Catalysed by glucosamine kinase: CUJ91_17375.
  Chitobiose => N-Acetyl-D-glucosamine. Chitobiose + H2O <=> 2 N-Acetyl-D-glucosamine (R00022, EC 3.2.1.52). Catalysed by beta-N-acetylhexosaminidase: CUJ91_12920.
  alpha-D-Glucose 6-phosphate <=> beta-D-Fructose 6-phosphate (R02740, EC 5.3.1.9). Catalysed by glucose-6-phosphate isomerase: CUJ91_08550.
  alpha-D-Glucose 6-phosphate <=> D-Fructose 6-phosphate (R13199, EC 5.3.1.9). Catalysed by glucose-6-phosphate isomerase: CUJ91_08550.
  D-Glucose 1-phosphate <=> ADP-glucose. ATP + D-Glucose 1-phosphate <=> Diphosphate + ADP-glucose (R00948, EC 2.7.7.27). Catalysed by glucose-1-phosphate adenylyltransferase: glgC (CUJ91_06585).
  D-Glucose 1-phosphate => dTDP-glucose. dTTP + D-Glucose 1-phosphate <=> Diphosphate + dTDP-glucose (R02328, EC 2.7.7.24). Catalysed by glucose-1-phosphate thymidylyltransferase: rfbA (CUJ91_03375).
  D-Mannose => D-Mannose 6-phosphate. Protein N(pi)-phospho-L-histidine + D-Mannose <=> Protein histidine + D-Mannose 6-phosphate (R02630, EC 2.7.1.191). Catalysed by mannose PTS system EIIA component: CUJ91_01630.
  D-Fructose => D-Fructose 6-phosphate. ATP + D-Fructose <=> ADP + D-Fructose 6-phosphate (R00760, EC 2.7.1.4). Catalysed by fructokinase: CUJ91_01125.

Modules complete in this genome
  UDP-Glc biosynthesis, Glc => UDP-Glc (M00549)
  UDP-GlcNAc biosynthesis, prokaryotes, Fru-6P => UDP-GlcNAc (M00909)
  UDP-MurNAc biosynthesis, Fru-6P => UDP-MurNAc (M00995)
  UDP-MurNAc biosynthesis, anhMurNAc => UDP-MurNAc (M00996)
  GDP-Man biosynthesis, Fru-6P => GDP-Man (M01000)
